LPS core biosynthesis in Chryseobacterium taklimakanense

Class: Bacterial outer membrane biogenesis. Proteins placed by automatic annotation (unreviewed entries).

Member: lipid IVA 3-deoxy-D-manno-octulosonic acid transferase (EC 2.4.99.12). Genes: waaA (SAMEA4412677_01294, A0A239XAL3)
  lipid IVA (E. coli) + CMP-3-deoxy-beta-D-manno-octulosonate = alpha-Kdo-(2->6)-lipid IVA (E. coli) + CMP + H(+) [RHEA:28066]
